Amino acid metabolism > biosynthesis > pyruvate family > pyruvate-derived amino acids > valine/leucine/isoleucine aminotransferase
Brassica oleracea, MapMan bin assignment (PLAZA 5.0)

Identifier: 4.1.3.2.4
Parent bin: Amino acid metabolism > biosynthesis > pyruvate family > pyruvate-derived amino acids

Genes assigned to this bin (15):
BolC1t03003H, BolC2t08304H, BolC3t17345H, BolC3t17351H, BolC3t21259H, BolC3t21260H, BolC4t23087H, BolC5t29574H, BolC5t29575H, BolC5t33230H, BolC6t35625H, BolC8t48968H, BolC8t48969H, BolC8t50083H, BolC8t52449H
